One subsystem of Path2Models BMID000000140432, a genome-scale metabolic model of Geobacillus kaustophilus (strain HTA426): 20 reactions and 39 genes.
The model assigns no subsystems; reactions are grouped by the KEGG pathway of their KEGG reaction, so a group may be only a fragment of its pathway. Arrows are two-way because the pipeline did not curate directions.

1. Acetyl-CoA:acetyl-CoA C-acetyltransferase, EC 2.3.1.16, 2.3.1.9
   CoA + acetoacetyl-CoA(4-) <-> 2 acetyl-CoA(4-)  (intracellular)
   Genes: GK1658 or GK3397

2. 3-Oxopropanoate:NAD+ oxidoreductase (decarboxylating, CoA-acetylating), EC 1.2.1.-, 1.2.1.18, 1.2.1.27
   CoA + 3-oxopropanoate + NAD(+) <-> NADH(2-) + CO(2) + acetyl-CoA(4-)  (intracellular)
   Genes: GK1426 or GK1887 or GK1951

3. 3-Oxopropanoate:NADP+ oxidoreductase (decarboxylating, CoA-acetylating), EC 1.2.1.-, 1.2.1.18
   CO(2) + acetyl-CoA(4-) + NADPH <-> CoA + 3-oxopropanoate + NADP(+)  (intracellular)
   Genes: GK1426 or GK1887 or GK1951

4. 3-oxopropanoate:NADP+ oxidoreductase (CoA-malonylating), EC 1.2.1.-, 1.2.1.18, 1.2.1.75
   H(+) + malonyl-CoA(5-) + NADPH <-> CoA + 3-oxopropanoate + NADP(+)  (intracellular)
   Genes: GK1426 or GK1887 or GK1951

5. Acetyl-CoA:carbon-dioxide ligase (ADP-forming), EC 6.4.1.2
   H(+) + malonyl-CoA(5-) + ADP + phosphate <-> acetyl-CoA(4-) + ATP + bicarbonate  (intracellular)
   Genes: GK1599 or GK1600 or GK2399 or GK2400 or GK2741 or GK2742

6. Propanoyl-CoA:carbon-dioxide ligase (ADP-forming), EC 6.4.1.3
   H(+) + (S)-methylmalonyl-CoA(5-) + ADP + phosphate <-> ATP + bicarbonate + propionyl-CoA(4-)  (intracellular)
   Genes: GK2349

7. (S)-Methylmalonate semialdehyde:NAD+ oxidoreductase (CoA-propanoylating), EC 1.2.1.27
   CoA + NAD(+) + (S)-methylmalonate semialdehyde <-> NADH(2-) + CO(2) + propionyl-CoA(4-)  (intracellular)
   Genes: GK1426 or GK1887 or GK1951

8. Propane-1,3-diol:NAD+ 1-oxidoreductase, EC 1.1.1.1, 1.1.1.202
   H(+) + NADH(2-) + propanal <-> propan-1-ol + NAD(+)  (intracellular)
   Genes: GK0727 or MetaCyc_GJO7_3641_MONOMER or MetaCyc_GJO7_234_MONOMER or MetaCyc_GJO7_1013_MONOMER or MetaCyc_GJO7_1959_MONOMER or MetaCyc_GJO7_2040_MONOMER or MetaCyc_GJO7_2869_MONOMER

9. 3-Oxopropanoate:NAD+ oxidoreductase (decarboxylating, CoA-acetylating), EC 1.2.1.18
   H(+) + NADH(2-) + (R)-methylmalonyl-CoA(5-) <-> CoA + NAD(+) + (S)-methylmalonate semialdehyde  (intracellular)
   Genes: GK1426 or GK1887 or GK1951

10. 2-Hydroxybutyrate:NAD+ oxidoreductase, EC 1.1.1.27
   H(+) + NADH(2-) + 2-oxobutanoate <-> 2-hydroxybutyrate + NAD(+)  (intracellular)
   Genes: GK0475

11. propanoyl-CoA:phosphate propanoyltransferase, EC 2.3.1.8, 2.3.1.n10
   CoA + propanoyl phosphate <-> propionyl-CoA(4-) + phosphate  (intracellular)
   Genes: GK0959 or GK3415

12. Propionyladenylate:CoA propionyltransferase, EC 6.2.1.1, 6.2.1.17
   H(+) + AMP + propionyl-CoA(4-) <-> CoA + propanoyl-AMP(1-)  (intracellular)
   Genes: GK2759 or GK2793 or GK2806

13. ATP:propanoate adenylyltransferase, EC 2.8.3.1, 6.2.1.1, 6.2.1.17
   H(+) + ATP + propionate <-> diphosphate(3-) + propanoyl-AMP(1-)  (intracellular)
   Genes: GK2759 or GK2793 or GK2806

14. Propanoyl-CoA:(acceptor) 2,3-oxidoreductase, EC 1.3.8.7, 1.3.99.3
   Electron-transferring flavoprotein + propionyl-CoA(4-) <-> a reduced electron-transfer flavoprotein + acryloyl-CoA(4-)  (intracellular)
   Genes: GK1028 or GK1316 or GK1654 or GK2780 or GK3393

15. glycerone-phosphate phosphate-lyase (methylglyoxal-forming), EC 4.2.3.3
   methylglyoxal + phosphate <-> glycerone phosphate  (intracellular)
   Genes: GK2184 or MetaCyc_GJO7_2279_MONOMER

16. ATP:propanoate phosphotransferase, EC 2.7.2.1, 2.7.2.15
   ATP + propionate <-> propanoyl phosphate + ADP  (intracellular)
   Genes: GK2785

17. Succinate:CoA ligase (ADP-forming), EC 6.2.1.4, 6.2.1.5
   ADP + phosphate + succinyl-CoA(5-) <-> CoA + succinate(2-) + ATP  (intracellular)
   Genes: GK1208 or GK1209

18. Succinate:CoA ligase (GDP-forming), EC 6.2.1.4
   H(+) + CoA + succinate(2-) + GTP <-> GDP(2-) + phosphate + succinyl-CoA(5-)  (intracellular)
   Genes: GK1208 or GK1209

19. (R)-Methylmalonyl-CoA CoA-carbonylmutase, EC 5.4.99.2
   succinyl-CoA(5-) <-> (R)-methylmalonyl-CoA(5-)  (intracellular)
   Genes: GK2370 or GK2371 or GK3391

20. Methylmalonyl-CoA epimerase, EC 5.1.99.1
   (R)-methylmalonyl-CoA(5-) <-> (S)-methylmalonyl-CoA(5-)  (intracellular)
   Genes: GK2350

Subsystem: Propanoate metabolism